Organism: Trinickia fusca. Proteins placed by automatic annotation (unreviewed entries).

Other members. Genes: D7S89_23215 (A0A494X039), D7S89_23220 (A0A494X762)

Pathway: alginate biosynthesis (glycan biosynthesis) in Trinickia fusca.
